RNA polymerase - Roseibium algicola
KEGG pathway lagg03020
Organism: Roseibium algicola (Prokaryotes > Bacteria > Alphaproteobacteria > Roseibium)
Derived from the reference map by orthology, which does not show that the pathway is active here.
Class: Genetic Information Processing > Transcription

Genes:
- B0E33_24560: DNA-directed RNA polymerase subunit beta [K03043; EC 2.7.7.6]
- B0E33_24565: DNA-directed RNA polymerase subunit beta' [K03046; EC 2.7.7.6]
- B0E33_24720: DNA-directed RNA polymerase subunit alpha [K03040; EC 2.7.7.6]
- B0E33_01885: DNA-directed RNA polymerase subunit omega [K03060; EC 2.7.7.6]
